Oxalate degradation in Streptomyces shenzhenensis

Class: Metabolic intermediate degradation. Proteins placed by automatic annotation (unreviewed entries).

Sub-pathway: CO(2) and formate from oxalate
Step 1 of 2: formyl-CoA transferase (EC 2.8.3.16). Genes: frc (CTZ28_19955, A0A3M0I7Z2)
  formyl-CoA + oxalate = oxalyl-CoA + formate [RHEA:16545]
